Recycling of bile acids and salts

Organism: Saccharomyces cerevisiae
Source: Reactome R-SCE-159418; GO: bile acid and bile salt transport (GO:0015721)

Inferred computationally, by protein orthology, from the curated human pathway; names of forms and residue numbers follow that pathway's proteins.

Parent pathway: Bile acid and bile salt metabolism

PMID: 621437, 11980911, 14699511, 12663868, 8034703

Steps:

(1) Efflux of bile salts from enterocytes to portal system by MRP3
ATP [cytosol] + bile salts and acids [cytosol] -> Pi [cytosol] + ADP [cytosol] + bile salts and acids [extracellular region]
Enzyme or catalyst: ABCC3 (YCF1) [plasma membrane], ABC-type bile acid transporter activity
Where:
  bile salts and acids = any of CCA, GCCA, TCCA, CDCA, GCDCA, TCDCA
  CCA = cholate
  GCCA = glycocholate
  TCCA = taurocholate
  CDCA = chenodeoxycholate
  GCDCA = glycochenodeoxycholate
  TCDCA = taurochenodeoxycholic acid
PMID: 12704183, 10987286, 7588781, 14699511, 12663868, 12220224

Participating genes (1): YCF1